Path2Models BMID000000141787: Streptomycin biosynthesis
Organism: Psychrobacter sp. (strain PRwf-1)
2 reactions and 2 genes.
The model assigns no subsystems; reactions are grouped by the KEGG pathway of their KEGG reaction, so a group may be only a fragment of its pathway. Arrows are two-way because the pipeline did not curate directions.

1. 1D-myo-Inositol 3-phosphate phosphohydrolase (MNXR3546_i), EC 3.1.3.25
   H2O + 1D-myo-inositol 3-phosphate(2-) ⇌ myo-inositol + phosphate  (intracellular)
   Genes: PsycPRwf_0412

2. alpha-D-Glucose 1-phosphate 1,6-phosphomutase (MNXR53829_i), EC 5.4.2.2, 5.4.2.5
   beta-D-glucose 6-phosphate(2-) ⇌ alpha-D-glucose 1-phosphate(2-)  (intracellular)
   Genes: PsycPRwf_1827